IMP biosynthesis via salvage pathway in Mesomycoplasma hyopneumoniae 168

Class: Purine metabolism. Proteins placed by automatic annotation (unreviewed entries).

Sub-pathway: IMP from hypoxanthine
Step 1 of 1: hypoxanthine phosphoribosyltransferase (EC 2.4.2.8). Genes: hpt (MHP168_283, E4QST5)
  IMP + diphosphate = hypoxanthine + 5-phospho-alpha-D-ribose 1-diphosphate [RHEA:17973]
  GMP + diphosphate = guanine + 5-phospho-alpha-D-ribose 1-diphosphate [RHEA:25424]
